Agmatine biosynthesis in Cronobacter turicensis z3032

Class: Amine and polyamine biosynthesis. Proteins placed by automatic annotation (unreviewed entries).

Sub-pathway: agmatine from L-arginine
Step 1 of 1: arginine decarboxylase (EC 4.1.1.19). Genes: speA (Ctu_34750, C9XZU9)
  L-arginine + H(+) = agmatine + CO2 [RHEA:17641]
